Organism: Homo sapiens

Components:
OSBPL2 (Oxysterol-binding protein-related protein 2, UniProt Q9H1P3)
RNF14 (E3 ubiquitin-protein ligase RNF14, UniProt Q9UBS8)

hu.MAP: huMAP3_01468.1
Evidence: machine learning method evidence used in automatic assertion (ECO:0008004)

Complex: Predicted complex OSBPL2-RNF14
Complex Portal accession: CPX-24384